# DNA replication - Leishmania sp. Namibia
KEGG pathway lein03030
Organism: Leishmania sp. Namibia (Eukaryotes > Protists > Euglenozoa > Kinetoplasts)
Projected from a reference pathway through KEGG orthologs, so not all of it need apply to this organism.
Class: Genetic Information Processing > Replication and repair

Genes:
JIQ42_04759 (94188410): DNA replication licensing factor MCM5 [K02209; EC 5.6.2.3]
JIQ42_02470 (94186189): DNA replication licensing factor MCM7 [K02210; EC 5.6.2.3]
JIQ42_06815 (94190416): DNA replication licensing factor MCM4 [K02212; EC 5.6.2.3]
JIQ42_06135 (94189754): DNA polymerase alpha subunit A [K02320; EC 2.7.7.7]
JIQ42_02334 (94186054): DNA polymerase alpha subunit B [K02321]
JIQ42_01243 (94184989): DNA polymerase epsilon subunit 1 [K02324; EC 2.7.7.7]
JIQ42_00942 (94184696): DNA polymerase epsilon subunit 2 [K02325; EC 2.7.7.7]
JIQ42_01969 (94185699): DNA polymerase delta subunit 1 [K02327; EC 2.7.7.7]
JIQ42_04550 (94188208): DNA polymerase delta subunit 2 [K02328]
JIQ42_03045 (94186733): DNA replication licensing factor MCM2 [K02540; EC 5.6.2.3]
JIQ42_02078 (94185806): DNA replication licensing factor MCM3 [K02541; EC 5.6.2.3]
JIQ42_03219 (94186906): DNA replication licensing factor MCM6 [K02542; EC 5.6.2.3]
JIQ42_05473 (94189104): DNA primase small subunit [K02684; EC 2.7.7.102]
JIQ42_08208 (94191769): DNA primase large subunit [K02685]
JIQ42_01394 (94185136): ribonuclease HI [K03469; EC 3.1.26.4]
JIQ42_07721 (94191296): ribonuclease HI [K03469; EC 3.1.26.4]
JIQ42_00034 (94183812): ribonuclease HII [K03470; EC 3.1.26.4]
JIQ42_07417 (94191002): ribonuclease HII [K03470; EC 3.1.26.4]
JIQ42_03988 (94187656): flap endonuclease-1 [K04799; EC 3.1.-.-]
JIQ42_06509 (94190117): proliferating cell nuclear antigen [K04802]
JIQ42_03153 (94186840): replication factor A1 [K07466]
JIQ42_06385 (94190000): replication factor A2 [K10739]
JIQ42_00068 (94183844): ribonuclease H2 subunit A [K10743; EC 3.1.26.4]
JIQ42_03641 (94187316): DNA ligase 1 [K10747; EC 6.5.1.1, 6.5.1.6, 6.5.1.7]
JIQ42_04767 (94188417): replication factor C subunit 1 [K10754]
JIQ42_03545 (94187222): replication factor C subunit 2/4 [K10755]
JIQ42_04015 (94187683): replication factor C subunit 2/4 [K10755]
JIQ42_00729 (94184489): replication factor C subunit 3/5 [K10756]
JIQ42_01106 (94184854): replication factor C subunit 3/5 [K10756]
